A KEGG organism pathway
Organism: Phoenix dactylifera (date palm) (Eukaryotes > Plants > Monocots > Palm family)
The steps and any description are KEGG's general ones. This genome's genes are matched to them by orthology.

Reaction sequence 1
1. Ethanolamine => Ethanolamine phosphate. ATP + Ethanolamine <=> ADP + Ethanolamine phosphate (R01468, EC 2.7.1.82). Catalysed by ethanolamine kinase: 103703311, 103716955; choline/ethanolamine kinase: 103704865, 103709756, 120109172.
2. Ethanolamine phosphate => CDP-ethanolamine. CTP + Ethanolamine phosphate <=> Diphosphate + CDP-ethanolamine (R02038, EC 2.7.7.14). Catalysed by ethanolamine-phosphate cytidylyltransferase: 103701455, 103705906, 103717881.
3. CDP-ethanolamine => Phosphatidylethanolamine. CDP-ethanolamine + 1,2-Diacyl-sn-glycerol <=> CMP + Phosphatidylethanolamine (R02057, EC 2.7.8.1). Catalysed by ethanolaminephosphotransferase: 103701069, 103722967.

Reaction sequence 2 (genes listed for only part of it)
1. Choline => Choline phosphate. ATP + Choline <=> ADP + Choline phosphate (R01021, EC 2.7.1.32). Catalysed by choline/ethanolamine kinase: 103704865, 103709756, 120109172.
2. Choline phosphate => CDP-choline. CTP + Choline phosphate <=> Diphosphate + CDP-choline (R01890, EC 2.7.7.15). Catalysed by choline-phosphate cytidylyltransferase: 103706324, 103723866, 103722029, CCT2 (103721076).
3. CDP-choline => Phosphatidylcholine. Reaction R01321. No gene is listed for this step.

Reaction sequence 3 (genes listed for only part of it)
1. Phosphatidate => CDP-diacylglycerol. CTP + Phosphatidate <=> Diphosphate + CDP-diacylglycerol (R01799, EC 2.7.7.41). Catalysed by phosphatidate cytidylyltransferase: 103706680, 103712077, 103710742, 120105147.
2. CDP-diacylglycerol => Phosphatidylserine. Reaction R01800. No gene is listed for this step.
3. Phosphatidylserine => Phosphatidylethanolamine. Phosphatidylserine <=> Phosphatidylethanolamine + CO2 (R02055, EC 4.1.1.65). Catalysed by phosphatidylserine decarboxylase: PSD1 (103716532), 103720515.

Further reactions
  Phosphatidyl-N-methylethanolamine => Phosphatidyl-N-dimethylethanolamine. S-Adenosyl-L-methionine + Phosphatidyl-N-methylethanolamine <=> S-Adenosyl-L-homocysteine + Phosphatidyl-N-dimethylethanolamine (R03424, EC 2.1.1.71). Catalysed by phosphatidyl-N-methylethanolamine N-methyltransferase: PLMT (103717195), 120106192.
  Phosphatidyl-N-dimethylethanolamine => Phosphatidylcholine. S-Adenosyl-L-methionine + Phosphatidyl-N-dimethylethanolamine <=> S-Adenosyl-L-homocysteine + Phosphatidylcholine (R01320, EC 2.1.1.71). Catalysed by phosphatidyl-N-methylethanolamine N-methyltransferase: PLMT, 120106192.
  Phosphatidylcholine => Phosphatidate. Phosphatidylcholine + H2O <=> Phosphatidate + Choline (R01310, EC 3.1.4.4). Catalysed by phospholipase D1/2: PLDALPHA2 (103708746), 103711421, 103703829, 103716603, 103718527, 103718919, 103721758, PLDEPSILON (103720595), 103695995, 103697701, 103722834, 103696618, 103721757, 120105772; phospholipase D3/4: 103696591.
  Phosphatidate => 1,2-Diacyl-sn-glycerol. Phosphatidate + H2O <=> 1,2-Diacyl-sn-glycerol + Orthophosphate (R02239, EC 3.1.3.4). Catalysed by phosphatidate phosphatase LPIN: 103701810, PAH1 (103702818), 103718293; diacylglycerol diphosphate phosphatase / phosphatidate phosphatase: 103708184, 103713995, 103709285, 103701868, 103713996, 103701867.
  1,2-Diacyl-sn-glycerol => Phosphatidate. ATP + 1,2-Diacyl-sn-glycerol <=> ADP + Phosphatidate (R02240, EC 2.7.1.107). Catalysed by diacylglycerol kinase (ATP): 103701695, 103699297, 103709250, 103709886, 103717315, 103720434, 103695656, 103697051, DGK2 (103701706), 120106870.
  Phosphatidylcholine => Choline phosphate + 1,2-Diacyl-sn-glycerol. Phosphatidylcholine + H2O <=> 1,2-Diacyl-sn-glycerol + Choline phosphate (R01312, EC 3.1.4.3). Catalysed by phospholipase C: NPC2 (103701653), 103716925, NPC1 (103716538), NPC6 (103719809), 103711783, 103707853.
  Phosphatidylcholine => 1-Acyl-sn-glycero-3-phosphocholine. Phosphatidylcholine + H2O <=> 1-Acyl-sn-glycero-3-phosphocholine + Fatty acid (R01315, EC 3.1.1.4). Catalysed by secretory phospholipase A2: 103701853, 103721392; TAG lipase / steryl ester hydrolase / phospholipase A2 / LPA acyltransferase: 103714690, 103720714.
  1-Acyl-sn-glycero-3-phosphocholine => Phosphatidylcholine. Acyl-CoA + 1-Acyl-sn-glycero-3-phosphocholine <=> CoA + Phosphatidylcholine (R01318, EC 2.3.1.23). Catalysed by lysophosphatidylcholine acyltransferase / lyso-PAF acetyltransferase: 103711238, 103710636, 103720026, 120108414; lysophospholipid acyltransferase: 103711140, 103716870, 103715071.
  Phosphatidylcholine => 2-Acyl-sn-glycero-3-phosphocholine. Phosphatidylcholine + H2O <=> 2-Acyl-sn-glycero-3-phosphocholine + Fatty acid (R01316, EC 3.1.1.32). Catalysed by phospholipase A1: 103715822, 103718278; phospholipase A1: LCAT3 (103716227), 103715647, 103714428.
  sn-Glycero-3-phosphocholine => sn-Glycerol 3-phosphate + Choline. sn-Glycero-3-phosphocholine + H2O <=> Choline + sn-Glycerol 3-phosphate (R01030, EC 3.1.4.46). Catalysed by glycerophosphoryl diester phosphodiesterase: 103711218, GDPD6 (103718210); glycerophosphodiester phosphodiesterase: 103708094, 103697856, 103707832, 120111853.
  sn-Glycerol 3-phosphate <=> Glycerone phosphate. sn-Glycerol 3-phosphate + NAD+ <=> Glycerone phosphate + NADH + H+ (R00842, EC 1.1.1.8). Catalysed by glycerol-3-phosphate dehydrogenase (NAD+): 103711700, 103706305, 103722847, GPDHP (103696611), GLY1 (103708912), 103705066, 120106219.
  1-Acyl-sn-glycerol 3-phosphate => Phosphatidate. Phosphatidate + CoA <=> 1-Acyl-sn-glycerol 3-phosphate + Acyl-CoA (R02241, EC 2.3.1.51). Catalysed by 1-acyl-sn-glycerol-3-phosphate acyltransferase: ATS2 (103720385); lysocardiolipin and lysophospholipid acyltransferase: 103707498; lysophospholipid acyltransferase: 103711140, 103716870, 103715071; lysophosphatidic acid acyltransferase / lysophosphatidylinositol acyltransferase: 103715914, 103724105; TAG lipase / steryl ester hydrolase / phospholipase A2 / LPA acyltransferase: 103714690, 103720714.
  sn-Glycerol 3-phosphate <=> Glycerone phosphate. sn-Glycerol 3-phosphate + FAD <=> Glycerone phosphate + FADH2 (R00848, EC 1.1.5.3). Catalysed by glycerol-3-phosphate dehydrogenase: SDP6 (103695978).
  sn-Glycerol 3-phosphate => 1-Acyl-sn-glycerol 3-phosphate. sn-Glycerol 3-phosphate + Acyl-CoA <=> 1-Acyl-sn-glycerol 3-phosphate + CoA (R00851, EC 2.3.1.15). Catalysed by glycerol-3-phosphate O-acyltransferase: ATS1 (103714559); glycerol-3-phosphate O-acyltransferase 3/4: GPAT9 (103704359); glycerol-3-phosphate acyltransferase: 103701014, 103701751, 103698694, GPAT6 (103704045), 103704589, 103704152, 103721029, 103719324, 103697924, 103709714, 120108105.
  CDP-glycerol => sn-Glycerol 3-phosphate. CDP-glycerol + H2O <=> CMP + sn-Glycerol 3-phosphate (R00855, EC 3.6.1.16). Catalysed by manganese-dependent ADP-ribose/CDP-alcohol diphosphatase: 103719827.
  Acyl-CoA + sn-Glycerol 3-phosphate => 2-Acyl-sn-glycerol 3-phosphate. sn-Glycerol 3-phosphate + Acyl-CoA <=> 2-Acyl-sn-glycerol 3-phosphate + CoA (R06872, EC 2.3.1.198). Catalysed by glycerol-3-phosphate acyltransferase: 103701014, 103701751, 103698694, GPAT6, 103704589, 103704152, 103721029, 103719324, 103697924, 103709714, 120108105.
  Phosphatidylserine => 2-Acyl-sn-glycero-3-phosphoserine. Phosphatidylserine + H2O <=> 2-Acyl-sn-glycero-3-phosphoserine + Fatty acid (R04034, EC 3.1.1.32). Catalysed by phospholipase A1: 103715822, 103718278; phospholipase A1: LCAT3, 103715647, 103714428.
  2-Acyl-sn-glycero-3-phosphocholine => sn-Glycero-3-phosphocholine. 2-Acyl-sn-glycero-3-phosphocholine + H2O <=> sn-Glycero-3-phosphocholine + Fatty acid (R02747, EC 3.1.1.5). Catalysed by lysophospholipase II: 103703866, 103721284, 103708784, 103695477.
  Phosphatidylethanolamine => Phosphatidate. Phosphatidylethanolamine + H2O <=> Ethanolamine + Phosphatidate (R02051, EC 3.1.4.4). Catalysed by phospholipase D1/2: PLDALPHA2, 103711421, 103703829, 103716603, 103718527, 103718919, 103721758, PLDEPSILON, 103695995, 103697701, 103722834, 103696618, 103721757, 120105772; phospholipase D3/4: 103696591.
  Phosphatidylethanolamine => Ethanolamine phosphate + 1,2-Diacyl-sn-glycerol. Phosphatidylethanolamine + H2O <=> 1,2-Diacyl-sn-glycerol + Ethanolamine phosphate (R02052, EC 3.1.4.3). Catalysed by phospholipase C: NPC2, 103716925, NPC1, NPC6, 103711783, 103707853.
  Ethanolamine phosphate => N-Methylethanolamine phosphate. S-Adenosyl-L-methionine + Ethanolamine phosphate <=> S-Adenosyl-L-homocysteine + N-Methylethanolamine phosphate (R02037, EC 2.1.1.103). Catalysed by phosphoethanolamine N-methyltransferase: 103713971, 103713941.
  N-Methylethanolamine phosphate => Phosphodimethylethanolamine. S-Adenosyl-L-methionine + N-Methylethanolamine phosphate <=> S-Adenosyl-L-homocysteine + Phosphodimethylethanolamine (R06868, EC 2.1.1.103). Catalysed by phosphoethanolamine N-methyltransferase: 103713971, 103713941.
  Phosphodimethylethanolamine => Choline phosphate. S-Adenosyl-L-methionine + Phosphodimethylethanolamine <=> S-Adenosyl-L-homocysteine + Choline phosphate (R06869, EC 2.1.1.103). Catalysed by phosphoethanolamine N-methyltransferase: 103713971, 103713941.
  Phosphatidylethanolamine => 1-Acyl-sn-glycero-3-phosphoethanolamine. Phosphatidylethanolamine + H2O <=> 1-Acyl-sn-glycero-3-phosphoethanolamine + Fatty acid (R02053, EC 3.1.1.4). Catalysed by secretory phospholipase A2: 103701853, 103721392; TAG lipase / steryl ester hydrolase / phospholipase A2 / LPA acyltransferase: 103714690, 103720714.
  sn-Glycero-3-phosphoethanolamine => Ethanolamine + sn-Glycerol 3-phosphate. sn-Glycero-3-phosphoethanolamine + H2O <=> Ethanolamine + sn-Glycerol 3-phosphate (R01470, EC 3.1.4.46). Catalysed by glycerophosphoryl diester phosphodiesterase: 103711218, GDPD6; glycerophosphodiester phosphodiesterase: 103708094, 103697856, 103707832, 120111853.
  1-Acyl-sn-glycero-3-phosphoethanolamine => Phosphatidylethanolamine. Phosphatidylethanolamine + CoA <=> 1-Acyl-sn-glycero-3-phosphoethanolamine + Acyl-CoA (R04480, EC 2.3.1.23). Catalysed by lysophospholipid acyltransferase: 103711140, 103716870, 103715071.
  Phosphatidylethanolamine => 2-Acyl-sn-glycero-3-phosphoethanolamine. Phosphatidylethanolamine + H2O <=> 2-Acyl-sn-glycero-3-phosphoethanolamine + Fatty acid (R02054, EC 3.1.1.32). Catalysed by phospholipase A1: 103715822, 103718278; phospholipase A1: LCAT3, 103715647, 103714428.
  2-Acyl-sn-glycero-3-phosphoethanolamine => sn-Glycero-3-phosphoethanolamine. 2-Acyl-sn-glycero-3-phosphoethanolamine + H2O <=> Fatty acid + sn-Glycero-3-phosphoethanolamine (R03417, EC 3.1.1.5). Catalysed by lysophospholipase II: 103703866, 103721284, 103708784, 103695477.
  Phosphatidylethanolamine => Phosphatidylserine. Phosphatidylethanolamine + L-Serine <=> Phosphatidylserine + Ethanolamine (R07376, EC 2.7.8.29). Catalysed by phosphatidylserine synthase 2: 103696139, 103705637, 103719016.
  CDP-diacylglycerol => Phosphatidylglycerophosphate. CDP-diacylglycerol + sn-Glycerol 3-phosphate <=> CMP + Phosphatidylglycerophosphate (R01801, EC 2.7.8.5). Catalysed by CDP-diacylglycerol---glycerol-3-phosphate 3-phosphatidyltransferase: 103702841, 103706634, 103711075.
  Phosphatidylglycerophosphate => Phosphatidylglycerol. Phosphatidylglycerophosphate + H2O <=> Phosphatidylglycerol + Orthophosphate (R02029, EC 3.1.3.27). Catalysed by phosphatidylglycerophosphatase: 103707154.
  Phosphatidylglycerol => 1,2-Diacyl-sn-glycerol + 1,2-Diacyl-sn-glycerol. Phosphatidylglycerol + H2O <=> 1,2-Diacyl-sn-glycerol + sn-Glycerol 3-phosphate (R02027, EC 3.1.4.3). Catalysed by phospholipase C: NPC2, 103716925, NPC1, NPC6, 103711783, 103707853.
  CDP-diacylglycerol + Phosphatidylglycerol => Cardiolipin. Phosphatidylglycerol + CDP-diacylglycerol <=> Cardiolipin + CMP (R02030, EC 2.7.8.41). Catalysed by cardiolipin synthase (CMP-forming): CLS (103717235).
  Monolysocardiolipin => Cardiolipin. Acyl-CoA + Monolysocardiolipin <=> CoA + Cardiolipin (R09037, EC 2.3.1.-). Catalysed by monolysocardiolipin acyltransferase: 103701429, 103707267, 103702245; lysocardiolipin and lysophospholipid acyltransferase: 103707498.
  CDP-diacylglycerol => 1-Phosphatidyl-D-myo-inositol. CDP-diacylglycerol + myo-Inositol <=> CMP + 1-Phosphatidyl-D-myo-inositol (R01802, EC 2.7.8.11). Catalysed by CDP-diacylglycerol--inositol 3-phosphatidyltransferase: 103710283, 103710868.
  1-Acylglycerophosphoinositol => 1-Phosphatidyl-D-myo-inositol. Acyl-CoA + 1-Acylglycerophosphoinositol <=> CoA + 1-Phosphatidyl-D-myo-inositol (R09034, EC 2.3.1.-). Catalysed by lysocardiolipin and lysophospholipid acyltransferase: 103707498; lysophospholipid acyltransferase: 103711140, 103716870, 103715071; lysophosphatidic acid acyltransferase / lysophosphatidylinositol acyltransferase: 103715914, 103724105.
  1-Acyl-sn-glycero-3-phosphoserine => Phosphatidylserine. Acyl-CoA + 1-Acyl-sn-glycero-3-phosphoserine <=> CoA + Phosphatidylserine (R09035, EC 2.3.1.-). Catalysed by lysophospholipid acyltransferase: 103711140, 103716870, 103715071.
  1-Acyl-sn-glycero-3-phosphoglycerol => Phosphatidylglycerol. Acyl-CoA + 1-Acyl-sn-glycero-3-phosphoglycerol <=> CoA + Phosphatidylglycerol (R09036, EC 2.3.1.-). Catalysed by lysophosphatidylcholine acyltransferase / lyso-PAF acetyltransferase: 103711238, 103710636, 103720026, 120108414; lysocardiolipin and lysophospholipid acyltransferase: 103707498; lysophospholipid acyltransferase: 103711140, 103716870, 103715071.
  L-Serine => Ethanolamine. L-Serine <=> Ethanolamine + CO2 (R12757, EC 4.1.1.-). Catalysed by serine decarboxylase: EMB1075 (103701195).

Name of this pathway: Glycerophospholipid metabolism - Phoenix dactylifera (date palm)
KEGG pathway pda00564
Class: Metabolism > Lipid metabolism

Modules complete in this genome
  Phosphatidylethanolamine (PE) biosynthesis, ethanolamine => PE (M00092)
